EMBL GEMs Nakamurella lactea DSM 19367: Glyoxylate Metabolism
Organism: Nakamurella lactea DSM 19367
4 reactions and 2 genes.
The model file names no subsystems; reactions are grouped by the subsystem or pathway that their identifiers have in BiGG, VMH, KEGG or MetaCyc, so a group may be only a fragment of its pathway.

1. Glycerate kinase (GLYCK), EC 2.7.1.31
   ATP + (R)-Glycerate → 3-Phospho-D-glycerate + ADP + H+  (cytosol)
   Genes: WP_037362105.1

2. Glycolate dehydrogenase (NAD) (GLYCLTDx), EC 1.1.1.79
   Glyoxylate + H+ + NADH → Glycolate + NAD+  (cytosol)
   Genes: WP_029135776.1

3. Glycolate dehydrogenase (NADP) (GLYCLTDy), EC 1.1.1.79
   Glyoxylate + H+ + NADPH → Glycolate + NADP+  (cytosol)
   Genes: WP_029135776.1

4. OXACOAL, EC 6.2.1.8
   ATP + CoA + Oxalate → AMP + Oxalyl-CoA + Diphosphate  (cytosol)

Genes: WP_037362105.1, WP_029135776.1